FoF1-type ATP synthase in Ilumatobacter coccineus YM16-304

Genome GCF_000348785.1 (Actinomycetota); 7 of 12 orthologous groups present.

- AtpA, FoF1-type ATP synthase, alpha subunit (COG0056; EC 7.1.2.2): YM304_RS05335 (WP_015440625.1, 530 aa)
- AtpD, FoF1-type ATP synthase, beta subunit (COG0055; EC 7.1.2.2): YM304_RS05345 (WP_015440627.1, 476 aa)
- AtpG, FoF1-type ATP synthase, gamma subunit (COG0224; EC 7.1.2.2): YM304_RS05340 (WP_015440626.1, 440 aa)
- AtpH, FoF1-type ATP synthase, delta subunit (COG0712; EC 7.1.2.2): YM304_RS05330 (WP_015440624.1, 175 aa)
- AtpC, FoF1-type ATP synthase, epsilon subunit (COG0355; EC 7.1.2.2): YM304_RS05350 (WP_015440628.1, 139 aa)
- AtpB, FoF1-type ATP synthase, membrane subunit a (COG0356; EC 7.1.2.2): YM304_RS05310 (WP_015440620.1, 259 aa)
- AtpF, FoF1-type ATP synthase, membrane subunit b or b' (COG0711; EC 7.1.2.2): YM304_RS05320 (WP_041298036.1, 193 aa), YM304_RS05325 (WP_162142038.1, 189 aa)
Not found in this genome: AtpE (COG0636), AtpI (COG3312), AtpZ (COG5336), Atp1 (COG5756), AtpR (COG5757)
